A KEGG organism pathway
Organism: Ensifer adhaerens OV14 (Prokaryotes > Bacteria > Alphaproteobacteria > Ensifer)
Genes are placed on KEGG's reference pathway by orthology. The organism may not use every step.

## Reaction sequence 1
Step 1: L-Serine => O-Acetyl-L-serine. L-Serine + Acetyl-CoA <=> O-Acetyl-L-serine + CoA (R00586, EC 2.3.1.30). Catalysed by serine O-acetyltransferase: cysE (OV14_2563).
Step 2: O-Acetyl-L-serine + Hydrogen sulfide => L-Cysteine. O-Acetyl-L-serine + Hydrogen sulfide <=> L-Cysteine + Acetate (R00897, EC 2.5.1.47). Catalysed by cysteine synthase: cysK2 (OV14_2815), cysK1 (OV14_1239).

## Reaction sequence 2
Step 1: Sulfate <=> Adenylyl sulfate. ATP + Sulfate <=> Diphosphate + Adenylyl sulfate (R00529, EC 2.7.7.4). Catalysed by bifunctional enzyme CysN/CysC: nodQ (OV14_b1343); sulfate adenylyltransferase subunit 1: cysN (OV14_1902); sulfate adenylyltransferase subunit 2: cysD (OV14_1903), nodP (OV14_b1344).
Step 2: Adenylyl sulfate => 3'-Phosphoadenylyl sulfate. ATP + Adenylyl sulfate <=> ADP + 3'-Phosphoadenylyl sulfate (R00509, EC 2.7.1.25). Catalysed by bifunctional enzyme CysN/CysC: nodQ.
Step 3: 3'-Phosphoadenylyl sulfate => Sulfite. Thioredoxin + 3'-Phosphoadenylyl sulfate <=> Thioredoxin disulfide + Sulfite + Adenosine 3',5'-bisphosphate (R02021, EC 1.8.4.8). Catalysed by phosphoadenosine phosphosulfate reductase: cysH (OV14_1904).
Step 4: Sulfite <=> Hydrogen sulfide. Hydrogen sulfide + 3 NADP+ + 3 H2O <=> Sulfite + 3 NADPH + 3 H+ (R00858, EC 1.8.1.2). Catalysed by sulfite reductase (NADPH) hemoprotein beta-component: OV14_2544.

## Further reactions
* 3-(Methylthio)propanoyl-CoA => 3-(Methylthio)acryloyl-CoA. 3-(Methylthio)propanoyl-CoA + Acceptor <=> 3-(Methylthio)acryloyl-CoA + Reduced acceptor (R11130, EC 1.3.99.41). Catalysed by 3-(methylsulfanyl)propanoyl-CoA dehydrogenase: OV14_1810, OV14_1460.
* 3'-Phosphoadenylyl sulfate => Adenylyl sulfate. 3'-Phosphoadenylyl sulfate + H2O <=> Adenylyl sulfate + Orthophosphate (R00508, EC 3.1.3.7). Catalysed by 3'(2'), 5'-bisphosphate nucleotidase: OV14_4048, OV14_b1342.
* O-Succinyl-L-homoserine + Hydrogen sulfide => Succinate + L-Homocysteine. O-Succinyl-L-homoserine + Hydrogen sulfide <=> L-Homocysteine + Succinate (R01288, EC 2.5.1.-). Catalysed by O-succinylhomoserine sulfhydrylase: metZ (OV14_1441).
* S-Sulfanylglutathione => Sulfite. S-Sulfanylglutathione + Oxygen + H2O <=> Glutathione + Sulfite (R08678, EC 1.13.11.18). Catalysed by sulfur dioxygenase: OV14_3417.
* Methanethiol => Hydrogen sulfide. Methanethiol + Oxygen + H2O <=> Hydrogen sulfide + Formaldehyde + Hydrogen peroxide (R01851, EC 1.8.3.4). Catalysed by methanethiol oxidase: OV14_a0923.
* Thiosulfate => Sulfite. Thiosulfate + Cyanide ion <=> Sulfite + Thiocyanate (R01931, EC 2.8.1.1). Catalysed by thiosulfate/3-mercaptopyruvate sulfurtransferase: sseA (OV14_2813).
* L-Homoserine => O-Succinyl-L-homoserine. Succinyl-CoA + L-Homoserine <=> CoA + O-Succinyl-L-homoserine (R01777, EC 2.3.1.46). Catalysed by homoserine O-succinyltransferase/O-acetyltransferase: metA (OV14_0697).
* Alkanesulfonate => Sulfite. Alkanesulfonate + Reduced FMN + Oxygen <=> Aldehyde + FMN + Sulfite + H2O (R07210, EC 1.14.14.5). Catalysed by alkanesulfonate monooxygenase: ssuD (OV14_a0551), ssuD (OV14_b0771).
* Methanesulfonic acid => Sulfite. Methanesulfonic acid + Reduced FMN + Oxygen <=> FMN + Sulfite + H2O + Formaldehyde (R10206, EC 1.14.14.34, 1.14.14.5). Catalysed by alkanesulfonate monooxygenase: ssuD.

## Other genes on the map
* OV14_a0848: sulfate-binding protein precursor [K02048]
* OV14_a0283: sulfate-binding protein precursor [K23163]
* OV14_a0847: putative sulfate uptake ABC transporter, permease protein [K02046]
* OV14_a0542: putative sulfate uptake ABC transporter, permease protein [K02046]
* OV14_a0282: putative sulfate uptake ABC transporter, permease protein [K02046]
* OV14_a0846: putative sulfate uptake ABC transporter, permease protein [K02047]
* OV14_a0541: putative sulfate uptake ABC transporter, permease protein [K02047]
* OV14_a0281: putative sulfate uptake ABC transporter, permease protein [K02047]
* OV14_a0845: sulfate ABC transporter, ATP-binding protein [K02045; EC 7.3.2.3]
* OV14_a0540: sulfate ABC transporter, ATP-binding protein [K02045; EC 7.3.2.3]
* OV14_a0280: sulfate ABC transporter, ATP-binding protein [K02045; EC 7.3.2.3]
* OV14_a1350: taurine-binding protein [K15551]
* OV14_a0548: taurine-binding protein [K15551]
* OV14_a1352: permease component of taurine ABC transporter [K15552]
* OV14_a0546: permease component of taurine ABC transporter [K15552]
* OV14_a1351: putative Taurine ABC transporter, ATP-binding protein [K10831; EC 7.6.2.7]
* OV14_a0547: putative Taurine ABC transporter, ATP-binding protein [K10831; EC 7.6.2.7]
* OV14_a1829: taurine-binding protein [K15553]
* OV14_3100: putative ABC transporter, substrate binding protein [K15553]
* putative ABC transporter (OV14_3101): putative aliphatic sulfonates transporter [K15554]
* putative ABC transporter (OV14_a1831): putative aliphatic sulfonates transporter [K15554]
* ssuB (OV14_3102): aliphatic sulfonates import ATP-binding protein SsuB [K15555; EC 7.6.2.14]
* OV14_a1830: putative ABC transporter, ATP-binding protein [K15555; EC 7.6.2.14]

Name of this pathway: Sulfur metabolism - Ensifer adhaerens OV14
KEGG pathway ead00920
Class: Metabolism > Energy metabolism

## Modules complete in this genome
* Cysteine biosynthesis, serine => cysteine (M00021)
